Organism: Ictidomys tridecemlineatus
Source: Rat Genome Database Pathway Ontology annotations
Evidence codes: ISO sequence orthology

Genes annotated directly: ISO from SMPDB (4):
- Ren (renin)
- LOC101968921 (angiotensin-converting enzyme)
- Agtr1 (angiotensin II receptor type 1)
- Agt (angiotensinogen)

Pathway: irbesartan pharmacodynamics pathway
The pathway of irbesartan-target interaction and of the biochemical or physiological responses to drug. The drug is an antagonist of the angiotensin II receptor type 1. Genetic variations can cause differences in the response of the organism to the drug.
Identifier: PW:0001984
Parent terms: is a irbesartan drug pathway
